Pathway: Polyketide sugar unit biosynthesis - Pectobacterium polaris
KEGG pathway ppoa00523
Organism: Pectobacterium polaris (Prokaryotes > Bacteria > Enterobacteria > Pectobacterium)
The steps and any description are KEGG's general ones. This genome's genes are matched to them by orthology.
Only part of this genome's gene assignments is listed here.
Class: Metabolism > Metabolism of terpenoids and polyketides

dTDP-L-Rha biosynthesis, Glc-1P => dTDP-L-Rha (module M00793, partly present):
1. D-Glucose 1-phosphate => dTDP-glucose. dTTP + D-Glucose 1-phosphate <=> Diphosphate + dTDP-glucose (R02328, EC 2.7.7.24). Catalysed by glucose-1-phosphate thymidylyltransferase: BJK05_01710.
2. dTDP-glucose => dTDP-4-oxo-6-deoxy-D-glucose. dTDP-glucose <=> dTDP-4-oxo-6-deoxy-D-glucose + H2O (R06513, EC 4.2.1.46). Catalysed by dTDP-glucose 4,6-dehydratase: BJK05_15020.
3. dTDP-4-oxo-6-deoxy-D-glucose => dTDP-4-dehydro-beta-L-rhamnose. Reaction R06514.
4. dTDP-4-dehydro-beta-L-rhamnose => dTDP-L-rhamnose. Reaction R02777.
